Chlorocyclohexane and chlorobenzene degradation - Arcobacter acticola
KEGG pathway paco00361
Organism: Arcobacter acticola (Prokaryotes > Bacteria > Campylobacterota > Arcobacter)
Projected from a reference pathway through KEGG orthologs, so not all of it need apply to this organism.
Class: Metabolism > Xenobiotics biodegradation and metabolism

[Reactions]
Chloroacetic acid => Glycolate. Chloroacetic acid + H2O <=> Glycolate + Hydrochloric acid (R05287, EC 3.8.1.2, 3.8.1.3). Catalysed by 2-haloacid dehalogenase: AACT_2238; haloacetate dehalogenase: AACT_1223.
